Pathway: Folate transport and metabolism - Amphibacillus xylanus
KEGG pathway axl04981
Organism: Amphibacillus xylanus (Prokaryotes > Bacteria > Bacilli > Amphibacillus)
Projected from a reference pathway through KEGG orthologs, so not all of it need apply to this organism.
Class: Organismal Systems > Digestive system

Genes:
AXY_11400: 5-formyltetrahydrofolate cyclo-ligase family protein [K01934; EC 6.3.3.2]
folA (AXY_12830): dihydrofolate reductase [K00287; EC 1.5.1.3]
glyA (AXY_20510): serine hydroxymethyltransferase [K00600; EC 2.1.2.1]
thyA (AXY_12820): thymidylate synthase [K00560; EC 2.1.1.45]
